# Nicotinate and nicotinamide metabolism - Paenibacillus polysaccharolyticus WG01
KEGG pathway ppos00760
Organism: Paenibacillus polysaccharolyticus WG01
The steps and any description are KEGG's general ones. This genome's genes are matched to them by orthology.
Only part of this genome's gene assignments is listed here.
Class: Metabolism > Metabolism of cofactors and vitamins

[Reactions]
* Iminoaspartate => Quinolinate. Quinolinate + 2 H2O + Orthophosphate <=> Iminoaspartate + Glycerone phosphate (R04292, EC 2.5.1.72). Catalysed by quinolinate synthase: nadA (ACBP56_00570).
